Regulon: SapurV1A.0429s0200 targets
Species: Salix purpurea
Database: PlantRegMap
Method: promoter motif matches that lie in conserved elements or pass the FunTFBS conservation filter

Targets with a functional binding site (FunTFBS) (12):
SapurV1A.0491s0020, SapurV1A.0258s0040, SapurV1A.0761s0080, SapurV1A.0114s0180, SapurV1A.0838s0010, SapurV1A.0093s0030, SapurV1A.0161s0040, SapurV1A.0019s0540, SapurV1A.0838s0060, SapurV1A.0040s0290, SapurV1A.0688s0100, SapurV1A.0219s0140

Targets with a motif in a conserved element (58):
SapurV1A.0004s0380, SapurV1A.0004s0630, SapurV1A.0006s0960, SapurV1A.0006s1140, SapurV1A.0007s0310, SapurV1A.0010s0850, SapurV1A.0012s0700, SapurV1A.0013s1050, SapurV1A.0014s1080, SapurV1A.0022s0300, SapurV1A.0025s0380, SapurV1A.0032s0250, SapurV1A.0035s0140, SapurV1A.0043s0830, SapurV1A.0045s0240, SapurV1A.0055s0180, SapurV1A.0061s0310, SapurV1A.0064s0400, SapurV1A.0081s0190, SapurV1A.0081s0320, SapurV1A.0095s0330, SapurV1A.0099s0300, SapurV1A.0128s0430, SapurV1A.0129s0290, SapurV1A.0162s0190,
SapurV1A.0175s0050, SapurV1A.0203s0050, SapurV1A.0212s0060, SapurV1A.0225s0010, SapurV1A.0272s0130, SapurV1A.0282s0190, SapurV1A.0299s0080, SapurV1A.0311s0230, SapurV1A.0345s0260, SapurV1A.0348s0080, SapurV1A.0362s0300, SapurV1A.0406s0010, SapurV1A.0413s0090, SapurV1A.0456s0290, SapurV1A.0557s0070, SapurV1A.0709s0060, SapurV1A.0756s0010, SapurV1A.0796s0090, SapurV1A.0863s0030, SapurV1A.0905s0100, SapurV1A.1075s0030, SapurV1A.1089s0050, SapurV1A.1092s0080, SapurV1A.1176s0050, SapurV1A.1225s0040,
SapurV1A.1790s0020, SapurV1A.1948s0020, SapurV1A.2056s0010, SapurV1A.2595s0020, SapurV1A.3164s0010, SapurV1A.3373s0020, SapurV1A.3384s0010, SapurV1A.3457s0010
